Thyroid hormone biosynthesis in Sylvia borin

Class: Hormone biosynthesis. Proteins placed by automatic annotation (unreviewed entries).

Member: NAD(P)H oxidase (H2O2-forming) (EC 1.6.3.1). Genes: Duox2 (SYLBOR_R01834, A0A7L1F7A3)
  NADH + O2 + H(+) = H2O2 + NAD(+) [RHEA:11264]
  NADPH + O2 + H(+) = H2O2 + NADP(+) [RHEA:11260]
